L-phenylalanine biosynthesis in Phyllobacterium zundukense

Class: Amino-acid biosynthesis. Proteins placed by automatic annotation (unreviewed entries).

Sub-pathway: phenylpyruvate from prephenate
Step 1 of 1: prephenate dehydratase (EC 4.2.1.51). Genes: B5P45_25825 (A0A2N9VSG5)
  prephenate + H(+) = 3-phenylpyruvate + CO2 + H2O [RHEA:21648]
